Organism: Musa acuminata
Source: MapMan bin assignment (PLAZA 5.0)

Genes assigned to this bin (1):
- Ma08_g33070

MapMan bin: Cell cycle organisation > mitosis and meiosis > meiotic recombination > meiotic initiation > chromosome axis protein (ASY4)
Identifier: 13.3.5.1.6
Parent bin: Cell cycle organisation > mitosis and meiosis > meiotic recombination > meiotic initiation
